Organism: Cenchrus purpureus
Source: MapMan bin assignment (PLAZA 5.0)

Genes assigned to this bin (3):
- GWHGAORA027148
- GWHGAORA055564
- GWHGAORA027242

MapMan bin: Protein translocation > plasmodesmata intercellular trafficking > regulatory protein (SIEL)
Identifier: 23.6.1
Parent bin: Protein translocation > plasmodesmata intercellular trafficking
